# Exopolysaccharide biosynthesis - Leucobacter sp. HNU
KEGG pathway leuc00543
Organism: Leucobacter sp. HNU (Prokaryotes > Bacteria > Actinomycetota > Leucobacter)
Projected from a reference pathway through KEGG orthologs, so not all of it need apply to this organism.
Only part of this genome's gene assignments is listed here.
Class: Metabolism > Glycan biosynthesis and metabolism

Extracellular polysaccharides or exopolysaccharides (EPS) are diverse macromolecules synthesized by microorganisms and secreted into the surrounding environment. Major parts of biofilms for bacterial communities are formed by exopolysaccharides, such as colonic acid, alginate, Psl polysaccharide, poly-N-acetyl-glucosamine and vibrio polysaccharide. Other examples of EPSs include amylovoran and stewartan in plant-pathogenic bacteria, as well as industrially used xanthan.

Genes
- epsC (AB3K78_03470): serine O-acetyltransferase [K00640; EC 2.3.1.30]
